Chorismate biosynthesis in Ectothiorhodospira haloalkaliphila

Class: Metabolic intermediate biosynthesis. Proteins placed by automatic annotation (unreviewed entries).

Sub-pathway: chorismate from D-erythrose 4-phosphate and phosphoenolpyruvate
Step 1 of 7: 3-deoxy-7-phosphoheptulonate synthase (EC 2.5.1.54). Genes: M911_02365 (W8KMI1), M911_02575 (W8KRP7)
  D-erythrose 4-phosphate + phosphoenolpyruvate + H2O = 7-phospho-2-dehydro-3-deoxy-D-arabino-heptonate + phosphate [RHEA:14717]
Step 2 of 7: 3-dehydroquinate synthase (EC 4.2.3.4). Genes: aroB (M911_09170, W8KQK6)
  7-phospho-2-dehydro-3-deoxy-D-arabino-heptonate = 3-dehydroquinate + phosphate [RHEA:21968]
Step 3 of 7: 3-dehydroquinate dehydratase (EC 4.2.1.10). Genes: aroQ (M911_07680, W8L597)
  3-dehydroquinate = 3-dehydroshikimate + H2O [RHEA:21096]
Step 4 of 7: shikimate dehydrogenase (NADP(+)) (EC 1.1.1.25). Genes: aroE (M911_00215, W8L1P3)
  shikimate + NADP(+) = 3-dehydroshikimate + NADPH + H(+) [RHEA:17737]
Step 5 of 7: shikimate kinase (EC 2.7.1.71). Genes: aroK (M911_09165, W8KLQ1)
  shikimate + ATP = 3-phosphoshikimate + ADP + H(+) [RHEA:13121]
Step 6 of 7: 3-phosphoshikimate 1-carboxyvinyltransferase (EC 2.5.1.19). Genes: aroA (M911_08325, W8L5N0)
  3-phosphoshikimate + phosphoenolpyruvate = 5-O-(1-carboxyvinyl)-3-phosphoshikimate + phosphate [RHEA:21256]
Step 7 of 7: chorismate synthase (EC 4.2.3.5). Genes: aroC (M911_05905, W8KG74)
  5-O-(1-carboxyvinyl)-3-phosphoshikimate = chorismate + phosphate [RHEA:21020]
